acetate conversion to acetyl-CoA

Organism: Arabidopsis thaliana Ler
Source: LerCyc enzyme list, placed on PMN pathways by enzyme name (computationally predicted pathway/genome database)

Steps:
1. coenzyme A + acetate + ATP <=> acetyl-CoA + diphosphate + AMP (EC 6.2.1.1; ACETATE--COA-LIGASE-RXN)
   enzyme: acetyl-CoA synthetase (AMP-forming), encoded by GENE-AXX17_AT5G22560, GENE-AXX17_AT1G49880, GENE-AXX17_AT3G17800, GENE-AXX17_AT5G33780, GENE-AXX17_AT5G22570

Genes (5): GENE-AXX17_AT5G22560, GENE-AXX17_AT1G49880, GENE-AXX17_AT3G17800, GENE-AXX17_AT5G33780, GENE-AXX17_AT5G22570

Identifier: PWY0-1313
Synonyms: acetic acid conversion to acetyl-CoA
Pathway class: Carboxylic Acid Degradation
Evidence in the reference record: experimental

Summary (from the reference record of this pathway):
This pathway is widely spread, and is found in archaea, bacteria and eukarya.

When halophilic archaebacteria grow on glucose they form acetate which is excreted into the medium. This conversion is catalyzed by the enzyme acetate-CoA ligase (ADP-forming) (see acetate formation from acetyl-CoA II). In stationary phase the cells consume the excreted acetate, in a pathway that involves its conversion back to acetyl-CoA. This reverse reaction is not catalyzed by acetate-CoA ligase (ADP-forming), but by acetyl-CoA synthetase (AMP-forming) [PMID 11409546].

In yeasts, respiratory dissimilation of pyruvate is initiated by its conversion into acetyl-CoA, which occurs either a direct reaction catalyzed by the mitochondrial pyruvate dehydrogenase complex, or via an indirect route, involving pyruvate decarboxylase, acetaldehyde dehydrogenase and acetyl-coenzyme A synthetase [PMID 13522696, 8012582].

Acetate plays multiple roles in the metabolism of Escherichia coli K-12. In the absence of other substrates acetate can serve as a total source of carbon and energy. The acs pathway (named after the acs gene, which encodes acetyl-CoA synthetase (AMP-forming) in this organism) is an inducible pathway that plays a major role in the aerobic utilization of acetate. Mutant strains blocked in the acs pathway grow poorly on acetate. Mutants blocked in both pathways are unable to grow on acetate. Because it is a high-affinity system, the acs pathway is the major scavenger of acetate when extracellular concentrations of it are low. It also enables Escherichia coli to utilize propanoate. Reviewed in Clark, D.P. and John E. Cronan. EcoSal module 3.4.4 [ECOSAL].
